A KEGG organism pathway
Organism: Cupriavidus oxalaticus (Prokaryotes > Bacteria > Betaproteobacteria > Cupriavidus)
The steps and any description are KEGG's general ones. This genome's genes are matched to them by orthology.

## Reaction sequence 1 (genes listed for only part of it)
(1) Tetrahydrofolate <=> 5,10-Methylenetetrahydrofolate. 5,10-Methylenetetrahydrofolate + Glycine + H2O <=> Tetrahydrofolate + L-Serine (R00945, EC 2.1.2.1). Catalysed by glycine hydroxymethyltransferase: E0W60_23395.
(2) 5,10-Methylenetetrahydrofolate <=> 5,10-Methenyltetrahydrofolate. 5,10-Methylenetetrahydrofolate + NADP+ <=> 5,10-Methenyltetrahydrofolate + NADPH (R01220, EC 1.5.1.5). Catalysed by methylenetetrahydrofolate dehydrogenase (NADP+) / methenyltetrahydrofolate cyclohydrolase: folD (E0W60_16820).
(3) 5,10-Methenyltetrahydrofolate <=> 10-Formyltetrahydrofolate. 5,10-Methenyltetrahydrofolate + H2O <=> 10-Formyltetrahydrofolate + H+ (R01655, EC 3.5.4.9). Catalysed by methylenetetrahydrofolate dehydrogenase (NADP+) / methenyltetrahydrofolate cyclohydrolase: folD.
(4) 10-Formyltetrahydrofolate <=> Tetrahydrofolate. Reaction R00943. No gene is listed for this step.

## Further reactions
* 5-Methyltetrahydrofolate <=> Tetrahydrofolate. 5-Methyltetrahydrofolate + L-Homocysteine <=> Tetrahydrofolate + L-Methionine (R00946, EC 2.1.1.13). Catalysed by 5-methyltetrahydrofolate--homocysteine methyltransferase: E0W60_11350, metH (E0W60_11355).
* Tetrahydrofolate <=> 5,10-Methylenetetrahydrofolate. [Protein]-S8-aminomethyldihydrolipoyllysine + Tetrahydrofolate <=> Dihydrolipoylprotein + 5,10-Methylenetetrahydrofolate + Ammonia (R04125, EC 2.1.2.10). Catalysed by glycine cleavage system T protein (aminomethyltransferase): gcvT (E0W60_27260), E0W60_31905.
* 5,10-Methylenetetrahydrofolate <=> Dihydrofolate. dUMP + 5,10-Methylenetetrahydrofolate <=> Dihydrofolate + dTMP (R02101, EC 2.1.1.45). Catalysed by thymidylate synthase: E0W60_22790.
* Dihydrofolate <=> Tetrahydrofolate. Tetrahydrofolate + NAD+ <=> Dihydrofolate + NADH + H+ (R00936, EC 1.5.1.3). Catalysed by dihydrofolate reductase: E0W60_22795.
* Dihydrofolate <=> Tetrahydrofolate. Tetrahydrofolate + NADP+ <=> Dihydrofolate + NADPH + H+ (R00939, EC 1.5.1.3). Catalysed by dihydrofolate reductase: E0W60_22795.
* 5,10-Methylenetetrahydrofolate => 5-Methyltetrahydrofolate. 5-Methyltetrahydrofolate + NAD+ <=> 5,10-Methylenetetrahydrofolate + NADH + H+ (R07168, EC 1.5.1.54). Catalysed by methylenetetrahydrofolate reductase (NADH): metF (E0W60_11810).
* 5,10-Methenyltetrahydrofolate => Folinic acid. Folinic acid <=> 5,10-Methenyltetrahydrofolate + H2O (R02300, EC 2.1.2.10). Catalysed by glycine cleavage system T protein (aminomethyltransferase): gcvT, E0W60_31905.
* Folinic acid => 5,10-Methenyltetrahydrofolate. ATP + Folinic acid + H+ <=> ADP + Orthophosphate + 5,10-Methenyltetrahydrofolate (R02301, EC 6.3.3.2). Catalysed by 5-formyltetrahydrofolate cyclo-ligase: E0W60_11820.
* 5,10-Methenyltetrahydrofolate => Tetrahydrofolate. 5'-Phosphoribosylglycinamide + 5,10-Methenyltetrahydrofolate + H2O <=> 5'-Phosphoribosyl-N-formylglycinamide + Tetrahydrofolate (R04326, EC 2.1.2.2). Catalysed by phosphoribosylglycinamide formyltransferase 1: E0W60_24280.
* 10-Formyltetrahydrofolate => Tetrahydrofolate. 10-Formyltetrahydrofolate + H2O <=> Formate + Tetrahydrofolate (R00944, EC 3.5.1.10). Catalysed by formyltetrahydrofolate deformylase: purU (E0W60_21890).
* 10-Formyltetrahydrofolate => Tetrahydrofolate. L-Methionyl-tRNA + 10-Formyltetrahydrofolate <=> Tetrahydrofolate + N-Formylmethionyl-tRNA (R03940, EC 2.1.2.9). Catalysed by methionyl-tRNA formyltransferase: E0W60_02135, E0W60_27665.
* 10-Formyltetrahydrofolate <=> Tetrahydrofolate. 10-Formyltetrahydrofolate + 5'-Phosphoribosylglycinamide <=> Tetrahydrofolate + 5'-Phosphoribosyl-N-formylglycinamide (R04325, EC 2.1.2.2). Catalysed by phosphoribosylglycinamide formyltransferase 1: E0W60_24280.
* 10-Formyltetrahydrofolate <=> Tetrahydrofolate. 10-Formyltetrahydrofolate + 1-(5'-Phosphoribosyl)-5-amino-4-imidazolecarboxamide <=> Tetrahydrofolate + 1-(5'-Phosphoribosyl)-5-formamido-4-imidazolecarboxamide (R04560, EC 2.1.2.3). Catalysed by phosphoribosylaminoimidazolecarboxamide formyltransferase / IMP cyclohydrolase: purH (E0W60_13075).
* Folate => Tetrahydrofolate. Tetrahydrofolate + 2 NAD+ <=> Folate + 2 NADH + 2 H+ (R00937, EC 1.5.1.3). Catalysed by dihydrofolate reductase: E0W60_22795.
* Folate => Tetrahydrofolate. Tetrahydrofolate + 2 NADP+ <=> Folate + 2 NADPH + 2 H+ (R00940, EC 1.5.1.3). Catalysed by dihydrofolate reductase: E0W60_22795.
* Folate <=> Dihydrofolate. Dihydrofolate + NAD+ <=> Folate + NADH + H+ (R02235, EC 1.5.1.3). Catalysed by dihydrofolate reductase: E0W60_22795.
* Folate <=> Dihydrofolate. Dihydrofolate + NADP+ <=> Folate + NADPH + H+ (R02236, EC 1.5.1.3). Catalysed by dihydrofolate reductase: E0W60_22795.

Name of this pathway: One carbon pool by folate - Cupriavidus oxalaticus
KEGG pathway cox00670
Class: Metabolism > Metabolism of cofactors and vitamins

## Modules complete in this genome
* Tetrahydrofolate biosynthesis, GTP => THF (M00126)
* Betaine biosynthesis, choline => betaine (M00555)
* Glycine cleavage system (M00621)
